Pathway: Sulfur metabolism - Hafnia alvei
KEGG pathway hav00920
Organism: Hafnia alvei (Prokaryotes > Bacteria > Enterobacteria > Hafnia)
Projected from a reference pathway through KEGG orthologs, so not all of it need apply to this organism.
Only part of this genome's gene assignments is listed here.
Class: Metabolism > Energy metabolism

Cysteine biosynthesis, serine => cysteine (module M00021, complete in this genome):
(1) L-Serine => O-Acetyl-L-serine. L-Serine + Acetyl-CoA <=> O-Acetyl-L-serine + CoA (R00586, EC 2.3.1.30). Catalysed by serine O-acetyltransferase: cysE (AT03_01325).
(2) O-Acetyl-L-serine + Hydrogen sulfide => L-Cysteine. O-Acetyl-L-serine + Hydrogen sulfide <=> L-Cysteine + Acetate (R00897, EC 2.5.1.47). Catalysed by cysteine synthase: AT03_07220, AT03_16550.

Assimilatory sulfate reduction, sulfate => H2S (module M00176, complete in this genome):
(1) Sulfate <=> Adenylyl sulfate. ATP + Sulfate <=> Diphosphate + Adenylyl sulfate (R00529, EC 2.7.7.4). Catalysed by sulfate adenylyltransferase subunit 1: cysN (AT03_17660).
(2) Adenylyl sulfate => 3'-Phosphoadenylyl sulfate. Reaction R00509.
(3) 3'-Phosphoadenylyl sulfate => Sulfite. Reaction R02021.
(4) Sulfite <=> Hydrogen sulfide. Hydrogen sulfide + 3 NADP+ + 3 H2O <=> Sulfite + 3 NADPH + 3 H+ (R00858, EC 1.8.1.2). Catalysed by sulfite reductase (NADPH) flavoprotein alpha-component: cysJ (AT03_16280).

Further reactions:
- O-Succinyl-L-homoserine + Hydrogen sulfide => Succinate + L-Homocysteine. O-Succinyl-L-homoserine + Hydrogen sulfide <=> L-Homocysteine + Succinate (R01288, EC 2.5.1.48). Catalysed by cystathionine gamma-synthase: AT03_00030, AT03_21450.
- Thiosulfate => Sulfite. Thiosulfate + Cyanide ion <=> Sulfite + Thiocyanate (R01931, EC 2.8.1.1). Catalysed by thiosulfate/3-mercaptopyruvate sulfurtransferase: sseA (AT03_10350); thiosulfate sulfurtransferase: glpE (AT03_20795).
- L-Homoserine => O-Succinyl-L-homoserine. Succinyl-CoA + L-Homoserine <=> CoA + O-Succinyl-L-homoserine (R01777, EC 2.3.1.46). Catalysed by homoserine O-succinyltransferase/O-acetyltransferase: AT03_20060.
- Taurine => Sulfite. Taurine + 2-Oxoglutarate + Oxygen <=> Sulfite + Aminoacetaldehyde + Succinate + CO2 (R05320, EC 1.14.11.17). Catalysed by taurine dioxygenase: tauD (AT03_20395).

Other genes on the map:
- cysW (AT03_07190): sulfate/thiosulfate transport system permease protein [K02047]
- tauB (AT03_20405): taurine transport system ATP-binding protein [K10831; EC 7.6.2.7]
- tauA (AT03_20410): taurine transport system substrate-binding protein [K15551]
- AT03_01365: sulfate transporter subunit [K23163]

Modules complete in this genome:
- Cysteine biosynthesis, serine => cysteine (M00021)
- Assimilatory sulfate reduction, sulfate => H2S (M00176)
